2759694.3 (emmamglass/bacterialvaginosis_interactions): Cysteine and methionine metabolism
Organism: Gardnerella massiliensis
18 reactions and 21 genes.
The model file names no subsystems; reactions are grouped by the subsystem or pathway that their identifiers have in BiGG, VMH, KEGG or MetaCyc, so a group may be only a fragment of its pathway.
The model names genes by KEGG entries, such as gva:HMPREF0424_0663. These are probably homologs, not this organism's own genes.

1. 3-Mercaptolactate:NAD+ oxidoreductase (rxn02228_c), EC 1.1.1.27
   3-Mercaptolactate + NAD ⇌ Mercaptopyruvate + NADH + H+  (cytosol)
   Genes: gva:HMPREF0424_0663

2. CGT (rxn34671_c), EC 2.6.1.1, 2.6.1.3
   L-Glutamate + Mercaptopyruvate ⇌ 2-Oxoglutarate + L-Cysteine  (cytosol)
   Genes: gva:HMPREF0424_1220

3. L-Cysteate:2-oxoglutarate aminotransferase (rxn33740_c), EC 2.6.1.1
   L-Cysteate + 2-Oxoglutarate ⇌ 3-Sulfopyruvate + L-Glutamate  (cytosol)
   Genes: gva:HMPREF0424_1220

4. 3-Sulfino-L-Alanine:2-Oxoglutarate Aminotransferase (rxn33295_c), EC 2.6.1.1
   3-Sulfinoalanine + 2-Oxoglutarate ⇌ 3-Sulfinopyruvate + L-Glutamate  (cytosol)
   Genes: gva:HMPREF0424_1220

5. (R)-2-hydroxyacid:NAD+ oxidoreductase (rxn04934_c), EC 1.1.1.272, 1.1.1.337
   (2R)-3-Sulfolactate + NAD ⇌ NADH + H+ + 3-Sulfopyruvate  (cytosol)
   Genes: gva:HMPREF0424_0584

6. Homoserine O-Succinyltransferase (rxn33981_c), EC 2.3.1.46
   Succinyl-CoA + L-Homoserine → O-Succinyl-L-homoserine + CoA  (cytosol)
   Genes: gva:HMPREF0424_0141

7. Acetyl-CoA:L-homoserine O-acetyltransferase (rxn01303_c), EC 2.3.1.31
   Acetyl-CoA + L-Homoserine → O-Acetyl-L-homoserine + CoA  (cytosol)
   Genes: gva:HMPREF0424_0141

8. O-Acetyl-L-Homoserine:Hydrogen Sulfide S-(3-Amino-3-Carboxypropyl)Transferase (rxn35281_c), EC 2.5.1.49, 4.2.99.10
   H2S + O-Acetyl-L-homoserine → Acetate + Homocysteine  (cytosol)
   Genes: gva:HMPREF0424_0640

9. 5-Methyltetrahydropteroyltriglutamate---Homocysteine S-Methyltransferase (rxn35284_c), EC 2.1.1.14
   5-Methyltetrahydropteroyltri-L-glutamate + Homocysteine → Tetrahydropteroyltri-L-glutamate + L-Methionine  (cytosol)
   Genes: gva:HMPREF0424_0934

10. Methionine Adenosyltransferase (rxn28979_c), EC 2.5.1.6
   L-Methionine + H2O + ATP → Phosphate + PPi + S-Adenosyl-L-methionine + H+  (cytosol)
   Genes: gva:HMPREF0424_0913 or geq:CG018_04705

11. DNA (cytosine-5-)-methyltransferase (rxn35283_c), EC 2.1.1.37
   S-Adenosyl-L-methionine + DNA cytosine ⇌ S-Adenosyl-homocysteine + DNA 5-methylcytosine + H+  (cytosol)
   Genes: gvh:HMPREF9231_1365 or blau:DQQ01_14690 or cfc:CFLV_04935 or sgq:SGLAD_v1c04160 or mani:DP067_03585 or plh:VT85_23895

12. S-Adenosyl-L-homocysteine homocysteinylribohydrolase (rxn00143_c), EC 3.2.2.9
   H2O + S-Adenosyl-homocysteine ⇌ S-Ribosylhomocysteine + Adenine  (cytosol)
   Genes: gva:HMPREF0424_0220

13. 5'-methylthioadenosine nucleosidase (rxn30734_c), EC 3.2.2.16, 3.2.2.9
   5-Methylthioadenosine + H2O ⇌ 5-Methylthio-D-ribose + Adenine  (cytosol)
   Genes: gva:HMPREF0424_0220

14. S-(5-deoxy-D-ribos-5-yl)-L-homocysteine homocysteine-lyase[(4S)-4,5-dihydroxypentan-2,3-dione-forming] (rxn14169_c), EC 4.4.1.21
   S-Ribosylhomocysteine → N-(3-Oxododecanoyl)homoserine lactone + Homocysteine  (cytosol)
   Genes: gva:HMPREF0424_1054

15. 5-Methyltetrahydrofolate:L-homocysteine S-methyltransferase (rxn35345_c), EC 2.1.1.13
   Homocysteine + 5-Methyltetrahydrofolate ⇌ L-Methionine + Tetrahydrofolate  (cytosol)
   Genes: daa:AKL17_2636

16. Serine Acetyltransferase (rxn27109_c), EC 2.3.1.30
   Acetyl-CoA + L-Serine ⇌ CoA + O-Acetyl-L-serine  (cytosol)
   Genes: gvg:HMPREF0421_21032

17. Cysteine Synthase (rxn32343_c), EC 2.5.1.47, 2.5.1.65
   H2S + O-Acetyl-L-serine → Acetate + L-Cysteine  (cytosol)
   Genes: pfla:Pflav_073950 or gva:HMPREF0424_0549

18. L-Serine hydro-lyase (deaminating) (rxn00426_c), EC 4.3.1.17
   L-Serine ⇌ Dehydroalanine + H2O  (cytosol)
   Genes: gva:HMPREF0424_0569

Genes: gva:HMPREF0424_0663, pfla:Pflav_073950, gva:HMPREF0424_0549, gva:HMPREF0424_1054, gvh:HMPREF9231_1365, blau:DQQ01_14690, cfc:CFLV_04935, sgq:SGLAD_v1c04160, mani:DP067_03585, plh:VT85_23895, gva:HMPREF0424_1220, gva:HMPREF0424_0584, gva:HMPREF0424_0913, geq:CG018_04705, gva:HMPREF0424_0934, gva:HMPREF0424_0141, gva:HMPREF0424_0640, gva:HMPREF0424_0220, gvg:HMPREF0421_21032, gva:HMPREF0424_0569, daa:AKL17_2636